Protoheme biosynthesis in Brucella neotomae 5K33

Class: Porphyrin-containing compound metabolism. Proteins placed by automatic annotation (unreviewed entries).

Sub-pathway: protoheme from protoporphyrin-IX
Step 1 of 1: protoporphyrin ferrochelatase (EC 4.98.1.1); coproporphyrin ferrochelatase (EC 4.99.1.9). Genes: hemH (BANG_02856, A0A7U8K7L4)
  heme b + 2 H(+) = protoporphyrin IX + Fe(2+) [RHEA:22584]
  Fe-coproporphyrin III + 2 H(+) = coproporphyrin III + Fe(2+) [RHEA:49572]
